Tetrahydrofolate interconversion in Erysiphe necator

Class: One-carbon metabolism. Proteins placed by automatic annotation (unreviewed entries).

Member: glycine hydroxymethyltransferase (EC 2.1.2.1). Genes: EV44_g1494 (A0A0B1P5C2), EV44_g2837 (A0A0B1P726)
  (6R)-5,10-methylene-5,6,7,8-tetrahydrofolate + glycine + H2O = (6S)-5,6,7,8-tetrahydrofolate + L-serine [RHEA:15481]
Other members. Genes: EV44_g1618 (A0A0B1P5E6), EV44_g5093 (A0A0B1P9I9), EV44_g2824 (A0A0B1PB16)
